Purine metabolism - Butyricimonas virosa
KEGG pathway bvir00230
Organism: Butyricimonas virosa (Prokaryotes > Bacteria > Bacteroidota > Butyricimonas)
Derived from the reference map by orthology, which does not show that the pathway is active here.
Class: Metabolism > Nucleotide metabolism

## De novo purine biosynthesis, PRPP + glutamine => IMP (module M00048, partly present)
1. 5-Phospho-alpha-D-ribose 1-diphosphate + L-Glutamine => 5-Phosphoribosylamine. 5-Phosphoribosylamine + Diphosphate + L-Glutamate <=> L-Glutamine + 5-Phospho-alpha-D-ribose 1-diphosphate + H2O (R01072, EC 2.4.2.14). Catalysed by amidophosphoribosyltransferase: I6J59_09715, I6J59_18835.
2. 5-Phosphoribosylamine => 5'-Phosphoribosylglycinamide. ATP + 5-Phosphoribosylamine + Glycine <=> ADP + Orthophosphate + 5'-Phosphoribosylglycinamide (R04144, EC 6.3.4.13). Catalysed by phosphoribosylamine---glycine ligase: purD (I6J59_06480).
3. 5'-Phosphoribosylglycinamide => 5'-Phosphoribosyl-N-formylglycinamide. 10-Formyltetrahydrofolate + 5'-Phosphoribosylglycinamide <=> Tetrahydrofolate + 5'-Phosphoribosyl-N-formylglycinamide (R04325, EC 2.1.2.2). Catalysed by phosphoribosylglycinamide formyltransferase 1: purN (I6J59_03645).
4. 5'-Phosphoribosyl-N-formylglycinamide => 2-(Formamido)-N1-(5'-phosphoribosyl)acetamidine. ATP + 5'-Phosphoribosyl-N-formylglycinamide + L-Glutamine + H2O <=> ADP + Orthophosphate + 2-(Formamido)-N1-(5'-phosphoribosyl)acetamidine + L-Glutamate (R04463, EC 6.3.5.3). Catalysed by phosphoribosylformylglycinamidine synthase: purL (I6J59_12230).
5. 2-(Formamido)-N1-(5'-phosphoribosyl)acetamidine => Aminoimidazole ribotide. ATP + 2-(Formamido)-N1-(5'-phosphoribosyl)acetamidine <=> ADP + Orthophosphate + Aminoimidazole ribotide (R04208, EC 6.3.3.1). Catalysed by phosphoribosylformylglycinamidine cyclo-ligase: I6J59_06705.
6. Aminoimidazole ribotide => 5-Carboxyamino-1-(5-phospho-D-ribosyl)imidazole. Reaction R07404. No gene is listed for this step.
7. 5-Carboxyamino-1-(5-phospho-D-ribosyl)imidazole <=> 1-(5-Phospho-D-ribosyl)-5-amino-4-imidazolecarboxylate (R07405, EC 5.4.99.18). Catalysed by 5-(carboxyamino)imidazole ribonucleotide mutase: purE (I6J59_08835).
8. 1-(5-Phospho-D-ribosyl)-5-amino-4-imidazolecarboxylate <=> 1-(5'-Phosphoribosyl)-5-amino-4-(N-succinocarboxamide)-imidazole. ATP + 1-(5-Phospho-D-ribosyl)-5-amino-4-imidazolecarboxylate + L-Aspartate <=> ADP + Orthophosphate + 1-(5'-Phosphoribosyl)-5-amino-4-(N-succinocarboxamide)-imidazole (R04591, EC 6.3.2.6). Catalysed by phosphoribosylaminoimidazole-succinocarboxamide synthase: I6J59_15470.
9. 1-(5'-Phosphoribosyl)-5-amino-4-(N-succinocarboxamide)-imidazole <=> 1-(5'-Phosphoribosyl)-5-amino-4-imidazolecarboxamide. 1-(5'-Phosphoribosyl)-5-amino-4-(N-succinocarboxamide)-imidazole <=> Fumarate + 1-(5'-Phosphoribosyl)-5-amino-4-imidazolecarboxamide (R04559, EC 4.3.2.2). Catalysed by adenylosuccinate lyase: purB (I6J59_13355).
10. 1-(5'-Phosphoribosyl)-5-amino-4-imidazolecarboxamide => 1-(5'-Phosphoribosyl)-5-formamido-4-imidazolecarboxamide. 10-Formyltetrahydrofolate + 1-(5'-Phosphoribosyl)-5-amino-4-imidazolecarboxamide <=> Tetrahydrofolate + 1-(5'-Phosphoribosyl)-5-formamido-4-imidazolecarboxamide (R04560, EC 2.1.2.3). Catalysed by phosphoribosylaminoimidazolecarboxamide formyltransferase / IMP cyclohydrolase: purH (I6J59_12010).
11. 1-(5'-Phosphoribosyl)-5-formamido-4-imidazolecarboxamide <=> IMP. IMP + H2O <=> 1-(5'-Phosphoribosyl)-5-formamido-4-imidazolecarboxamide (R01127, EC 3.5.4.10). Catalysed by phosphoribosylaminoimidazolecarboxamide formyltransferase / IMP cyclohydrolase: purH.

## Guanine ribonucleotide biosynthesis, IMP => GDP,GTP (module M00050, partly present)
1. IMP => Xanthosine 5'-phosphate. IMP + NAD+ + H2O <=> Xanthosine 5'-phosphate + NADH + H+ (R01130, EC 1.1.1.205). Catalysed by IMP dehydrogenase: I6J59_13915.
2. Xanthosine 5'-phosphate => GMP. ATP + Xanthosine 5'-phosphate + Ammonia <=> AMP + Diphosphate + GMP (R01230, EC 6.3.5.2). Catalysed by GMP synthase (glutamine-hydrolysing): guaA (I6J59_11825). Alternatively: ATP + Xanthosine 5'-phosphate + L-Glutamine + H2O <=> AMP + Diphosphate + GMP + L-Glutamate (R01231, EC 6.3.5.2). Catalysed by GMP synthase (glutamine-hydrolysing): guaA.
3. GMP <=> GDP. ATP + GMP <=> ADP + GDP (R00332, EC 2.7.4.8). Catalysed by guanylate kinase: gmk (I6J59_01890).
4. GDP <=> GTP. Reaction R00330. No gene is listed for this step.

## Adenine ribonucleotide biosynthesis, IMP => ADP,ATP (module M00049, partly present)
1. IMP => N6-(1,2-Dicarboxyethyl)-AMP. GTP + IMP + L-Aspartate <=> GDP + Orthophosphate + N6-(1,2-Dicarboxyethyl)-AMP (R01135, EC 6.3.4.4). Catalysed by adenylosuccinate synthase: I6J59_17065.
2. N6-(1,2-Dicarboxyethyl)-AMP => AMP. N6-(1,2-Dicarboxyethyl)-AMP <=> Fumarate + AMP (R01083, EC 4.3.2.2). Catalysed by adenylosuccinate lyase: purB.
3. AMP <=> ADP. ATP + AMP <=> 2 ADP (R00127, EC 2.7.4.3). Catalysed by adenylate kinase: I6J59_11585.
4. ADP <=> ATP. Reaction R00331. No gene is listed for this step.

## Guanine ribonucleotide degradation, GMP => Urate (module M00959, partly present)
1. GMP => Guanosine. GMP + H2O <=> Guanosine + Orthophosphate (R01227, EC 3.1.3.5). Catalysed by 5'-nucleotidase / UDP-sugar diphosphatase: I6J59_17720.
2. Guanosine <=> Guanine. Guanosine + Orthophosphate <=> Guanine + alpha-D-Ribose 1-phosphate (R02147, EC 2.4.2.1). Catalysed by purine-nucleoside phosphorylase: I6J59_18755; purine-nucleoside/S-methyl-5'-thioadenosine phosphorylase / adenosine deaminase: pgeF (I6J59_18775).
3. Guanine => Xanthine. Guanine + H2O <=> Xanthine + Ammonia (R01676, EC 3.5.4.3). Catalysed by guanine deaminase: I6J59_14225.
4. Xanthine => Urate. Reaction R02103 or R02107. No gene is listed for this step.

## Further reactions
* Adenosine => Inosine. Adenosine + H2O <=> Inosine + Ammonia (R01560, EC 3.5.4.4). Catalysed by purine-nucleoside/S-methyl-5'-thioadenosine phosphorylase / adenosine deaminase: pgeF.
* Inosine <=> Hypoxanthine. Inosine + Orthophosphate <=> Hypoxanthine + alpha-D-Ribose 1-phosphate (R01863, EC 2.4.2.1). Catalysed by purine-nucleoside phosphorylase: I6J59_18755; purine-nucleoside/S-methyl-5'-thioadenosine phosphorylase / adenosine deaminase: pgeF.
* D-Ribose 5-phosphate => 5-Phospho-alpha-D-ribose 1-diphosphate. ATP + D-Ribose 5-phosphate <=> AMP + 5-Phospho-alpha-D-ribose 1-diphosphate (R01049, EC 2.7.6.1). Catalysed by ribose-phosphate pyrophosphokinase: I6J59_02185.
* AMP => Adenine. AMP + H2O <=> Adenine + D-Ribose 5-phosphate (R00182, EC 3.2.2.4). Catalysed by AMP nucleosidase: I6J59_07220.
* Adenine => Hypoxanthine. Adenine + H2O <=> Hypoxanthine + Ammonia (R01244, EC 3.5.4.2). Catalysed by adenine deaminase: ade (I6J59_03010).
* Hypoxanthine => IMP. IMP + Diphosphate <=> Hypoxanthine + 5-Phospho-alpha-D-ribose 1-diphosphate (R01132, EC 2.4.2.8). Catalysed by hypoxanthine phosphoribosyltransferase: I6J59_08840.
* Adenine <=> Deoxyadenosine. Deoxyadenosine + Orthophosphate <=> Adenine + 2-Deoxy-D-ribose 1-phosphate (R02557, EC 2.4.2.1). Catalysed by purine-nucleoside phosphorylase: I6J59_18755.
* dAMP <=> dADP. ATP + dAMP <=> ADP + dADP (R01547, EC 2.7.4.3). Catalysed by adenylate kinase: I6J59_11585.
* Deoxyinosine <=> Hypoxanthine. Deoxyinosine + Orthophosphate <=> Hypoxanthine + 2-Deoxy-D-ribose 1-phosphate (R02748, EC 2.4.2.1). Catalysed by purine-nucleoside phosphorylase: I6J59_18755.
* Adenosine <=> Adenine. Adenosine + Orthophosphate <=> Adenine + alpha-D-Ribose 1-phosphate (R01561, EC 2.4.2.1). Catalysed by purine-nucleoside phosphorylase: I6J59_18755; purine-nucleoside/S-methyl-5'-thioadenosine phosphorylase / adenosine deaminase: pgeF.
* Xanthine => Xanthosine 5'-phosphate. Xanthosine 5'-phosphate + Diphosphate <=> Xanthine + 5-Phospho-alpha-D-ribose 1-diphosphate (R02142, EC 2.4.2.22, 2.4.2.8). Catalysed by hypoxanthine phosphoribosyltransferase: I6J59_08840; xanthine phosphoribosyltransferase: xpt (I6J59_12225).
* Xanthosine <=> Xanthine. Xanthosine + Orthophosphate <=> Xanthine + alpha-D-Ribose 1-phosphate (R02297, EC 2.4.2.1). Catalysed by purine-nucleoside phosphorylase: I6J59_18755.
* Carbamoyl phosphate => HCO3- + Ammonia. ATP + Ammonia + HCO3- <=> ADP + Carbamoyl phosphate + H2O (R00150, EC 2.7.2.2). Catalysed by carbamate kinase: I6J59_17930.
* ADP => dADP. dADP + Thioredoxin disulfide + H2O <=> Thioredoxin + ADP (R02017, EC 1.17.4.1). Catalysed by ribonucleoside-diphosphate reductase alpha chain: I6J59_01485.
* ATP => dATP. ATP + Formate <=> dATP + CO2 + H2O (R11634, EC 1.1.98.6). Catalysed by ribonucleoside-triphosphate reductase (formate): I6J59_04645.
* Guanine => GMP. GMP + Diphosphate <=> Guanine + 5-Phospho-alpha-D-ribose 1-diphosphate (R01229, EC 2.4.2.22, 2.4.2.8). Catalysed by hypoxanthine phosphoribosyltransferase: I6J59_08840; xanthine phosphoribosyltransferase: xpt.
* GDP => dGDP. dGDP + Thioredoxin disulfide + H2O <=> GDP + Thioredoxin (R02019, EC 1.17.4.1). Catalysed by ribonucleoside-diphosphate reductase alpha chain: I6J59_01485.
* dGTP => dGMP. dGTP + H2O <=> dGMP + Diphosphate (R01855, EC 3.6.1.-). Catalysed by XTP/dITP diphosphohydrolase: I6J59_01800.
* dGMP <=> dGDP. ATP + dGMP <=> ADP + dGDP (R02090, EC 2.7.4.8). Catalysed by guanylate kinase: gmk.
* N6-Succino-2-amino-2'-deoxyadenylate => dZMP. N6-Succino-2-amino-2'-deoxyadenylate <=> dZMP + Fumarate (R12851, EC 4.3.2.2). Catalysed by adenylosuccinate lyase: purB.
* dZMP => dZDP. dZMP + ATP <=> dZDP + ADP (R12852, EC 2.7.4.8). Catalysed by guanylate kinase: gmk.
* Deoxyguanosine <=> Guanine. Deoxyguanosine + Orthophosphate <=> Guanine + 2-Deoxy-D-ribose 1-phosphate (R01969, EC 2.4.2.1). Catalysed by purine-nucleoside phosphorylase: I6J59_18755.
* dGTP => Deoxyguanosine. dGTP + H2O <=> Deoxyguanosine + Triphosphate (R01856, EC 3.1.5.1). Catalysed by dGTPase: I6J59_17400.
* GTP => Guanosine 3'-diphosphate 5'-triphosphate. ATP + GTP <=> AMP + Guanosine 3'-diphosphate 5'-triphosphate (R00429, EC 2.7.6.5). Catalysed by GTP diphosphokinase / guanosine-3',5'-bis(diphosphate) 3'-diphosphatase: I6J59_09550, I6J59_17075.
* Guanosine 3',5'-bis(diphosphate) <=> GDP. Guanosine 3',5'-bis(diphosphate) + H2O <=> GDP + Diphosphate (R00336, EC 3.1.7.2). Catalysed by GTP diphosphokinase / guanosine-3',5'-bis(diphosphate) 3'-diphosphatase: I6J59_09550, I6J59_17075.
* GTP => dGTP. GTP + Formate <=> dGTP + CO2 + H2O (R11633, EC 1.1.98.6). Catalysed by ribonucleoside-triphosphate reductase (formate): I6J59_04645.
* ITP => IMP. ITP + H2O <=> IMP + Diphosphate (R00720, EC 3.6.1.66). Catalysed by XTP/dITP diphosphohydrolase: I6J59_01800.
* alpha-D-Ribose 1-phosphate <=> D-Ribose 5-phosphate (R01057, EC 5.4.2.2). Catalysed by phosphoglucomutase: I6J59_05920.
* XTP => Xanthosine 5'-phosphate. XTP + H2O <=> Xanthosine 5'-phosphate + Diphosphate (R02720, EC 3.6.1.66). Catalysed by XTP/dITP diphosphohydrolase: I6J59_01800.
* dITP => 2'-Deoxyinosine 5'-phosphate. dITP + H2O <=> 2'-Deoxyinosine 5'-phosphate + Diphosphate (R03531, EC 3.6.1.66). Catalysed by XTP/dITP diphosphohydrolase: I6J59_01800.

## Compounds on the reference map, across all species
ATP; ADP; CO2; Ammonia; AMP; GDP; Glycine; DNA; GTP; RNA; Glyoxylate; 3'-Phosphoadenylyl sulfate; Adenosine 3',5'-bisphosphate; Sulfate; L-Glutamine; ITP; Urea; IDP; D-Ribose 5-phosphate; 5-Phospho-alpha-D-ribose 1-diphosphate; IMP; dATP; GMP; Adenine; Carbamoyl phosphate; dADP; Oxalate; Adenosine; Adenylyl sulfate; Guanine; Hypoxanthine; dGTP; HCO3-; Inosine; ADP-ribose; Deoxyguanosine; dAMP; dGDP; dGMP; Urate; Xanthine; Guanosine; Allantoate; Deoxyadenosine; 3',5'-Cyclic AMP; (S)-Ureidoglycolate; alpha-D-Ribose 1-phosphate; Xanthosine 5'-phosphate; XTP; Oxalureate; 3',5'-Cyclic GMP; Guanosine 3',5'-bis(diphosphate); P1,P4-Bis(5'-adenosyl)tetraphosphate; P1,P4-Bis(5'-guanosyl) tetraphosphate; dIDP; dITP; 3'-AMP; Oxamate; Xanthosine; (S)-Ureidoglycine; (R)(-)-Allantoin; (S)-Allantoin; 2',3'-Cyclic AMP; N-Formiminoglycine; 5-Phosphoribosylamine; Aminoimidazole ribotide; Adenosine tetraphosphate; Inosine 5'-tetraphosphate; N6-(1,2-Dicarboxyethyl)-AMP; 5'-Phosphoribosylglycinamide; 5-Amino-4-imidazolecarboxyamide; 5'-Phosphoribosyl-N-formylglycinamide; P1,P4-Bis(5'-xanthosyl) tetraphosphate; Guanosine 3'-diphosphate 5'-triphosphate; 2-(Formamido)-N1-(5'-phosphoribosyl)acetamidine; 1-(5'-Phosphoribosyl)-5-amino-4-imidazolecarboxamide; 1-(5'-Phosphoribosyl)-5-formamido-4-imidazolecarboxamide; 1-(5-Phospho-D-ribosyl)-5-amino-4-imidazolecarboxylate; 1-(5'-Phosphoribosyl)-5-amino-4-(N-succinocarboxamide)-imidazole; 5-Aminoimidazole; Deoxyinosine; Urate-3-ribonucleoside; 5-Ureido-4-imidazole carboxylate; 5-Amino-4-imidazole carboxylate; Acetyl adenylate; Guanosine 3'-phosphate; 2',3'-Cyclic GMP; Imidazolone; 2'-Deoxyinosine 5'-phosphate; P1,P3-Bis(5'-adenosyl) triphosphate; 5'-Benzoylphosphoadenosine; 5'-Butyrylphosphoinosine; 5-Hydroxyisourate; 5-Hydroxy-2-oxo-4-ureido-2,5-dihydro-1H-imidazole-5-carboxylate; 5-Carboxyamino-1-(5-phospho-D-ribosyl)imidazole; N6-Succino-2-amino-2'-deoxyadenylate; dZMP; dZDP; dZTP; 8-Hydroxyadenine; 2,8-Dihydroxyadenine

## Modules complete in this genome
* PRPP biosynthesis, ribose-5P => PRPP (M00005)

## Related pathways
* Pentose phosphate pathway; Arginine biosynthesis; Alanine, aspartate and glutamate metabolism; Glycine, serine and threonine metabolism; Histidine metabolism; Glyoxylate and dicarboxylate metabolism; Thiamine metabolism; Riboflavin metabolism; Folate biosynthesis
